Organism: Pestalotiopsis fici W106-1. Proteins placed by automatic annotation (unreviewed entries).

Sub-pathway: L-cysteine from L-homocysteine and L-serine
Step 1 of 2: cystathionine beta-synthase (EC 4.2.1.22). Genes: PFICI_07964 (W3X2Y2)
  L-homocysteine + L-serine = L,L-cystathionine + H2O [RHEA:10112]

Pathway: L-cysteine biosynthesis (amino-acid biosynthesis) in Pestalotiopsis fici W106-1.
